# Amino acid metabolism > biosynthesis > aspartate family > aspartate-derived amino acids > methionine > transsulfuration pathway

Organism: Erigeron canadensis
Source: MapMan bin assignment (PLAZA 5.0)

Amino acid metabolism > biosynthesis > aspartate family > aspartate-derived amino acids > methionine > transsulfuration pathway > cystathionine gamma-synthase (1):
- ECA232G2365

Amino acid metabolism > biosynthesis > aspartate family > aspartate-derived amino acids > methionine > transsulfuration pathway > cystathionine beta-lyase (1):
- ECA236G4630

Identifier: 4.1.2.2.6.1
Parent bin: Amino acid metabolism > biosynthesis > aspartate family > aspartate-derived amino acids > methionine
Child terms with annotated genes: Amino acid metabolism > biosynthesis > aspartate family > aspartate-derived amino acids > methionine > transsulfuration pathway > cystathionine gamma-synthase (1); Amino acid metabolism > biosynthesis > aspartate family > aspartate-derived amino acids > methionine > transsulfuration pathway > cystathionine beta-lyase (1)
